A KEGG organism pathway
Organism: Talaromyces rugulosus (Eukaryotes > Fungi > Ascomycetes > Eurotiomycetes)
The steps and any description are KEGG's general ones. This genome's genes are matched to them by orthology.

Genes:
* TRUGW13939_11220: uncharacterized protein [K03033]
* TRUGW13939_11112: uncharacterized protein [K03035]
* TRUGW13939_11495: uncharacterized protein [K03038]
* TRUGW13939_10549: uncharacterized protein [K03039]
* TRUGW13939_10065: uncharacterized protein [K03030]
* TRUGW13939_03137: uncharacterized protein [K10881]
* TRUGW13939_02392: uncharacterized protein [K03029]
* TRUGW13939_05649: uncharacterized protein [K03028]
* TRUGW13939_00777: uncharacterized protein [K03032]
* TRUGW13939_03056: uncharacterized protein [K06691]
* TRUGW13939_04566: uncharacterized protein [K03061]
* TRUGW13939_08164: uncharacterized protein [K03062]
* TRUGW13939_02013: uncharacterized protein [K03066]
* TRUGW13939_09817: uncharacterized protein [K03064]
* TRUGW13939_04416: uncharacterized protein [K03065]
* TRUGW13939_03899: uncharacterized protein [K03063]
* TRUGW13939_02808: uncharacterized protein [K06699]
* TRUGW13939_03881: uncharacterized protein [K02730; EC 3.4.25.1]
* TRUGW13939_07008: uncharacterized protein [K02726; EC 3.4.25.1]
* TRUGW13939_05917: uncharacterized protein [K02728; EC 3.4.25.1]
* TRUGW13939_08513: uncharacterized protein [K02731; EC 3.4.25.1]
* TRUGW13939_07724: uncharacterized protein [K02729; EC 3.4.25.1]
* TRUGW13939_07158: uncharacterized protein [K02725; EC 3.4.25.1]
* TRUGW13939_09775: uncharacterized protein [K02727; EC 3.4.25.1]
* TRUGW13939_01570: uncharacterized protein [K02738; EC 3.4.25.1]
* TRUGW13939_05944: uncharacterized protein [K02739; EC 3.4.25.1]
* TRUGW13939_09822: uncharacterized protein [K02735; EC 3.4.25.1]
* TRUGW13939_09834: uncharacterized protein [K02734; EC 3.4.25.1]
* TRUGW13939_09782: uncharacterized protein [K02732; EC 3.4.25.1]
* TRUGW13939_09784: uncharacterized protein [K02736; EC 3.4.25.1]
* TRUGW13939_06348: uncharacterized protein [K11599]

This pathway is Proteasome - Talaromyces rugulosus.
KEGG pathway trg03050
Class: Genetic Information Processing > Folding, sorting and degradation

The proteasome is a protein-destroying apparatus involved in many essential cellular functions, such as regulation of cell cycle, cell differentiation, signal transduction pathways, antigen processing for appropriate immune responses, stress signaling, inflammatory responses, and apoptosis. It is capable of degrading a variety of cellular proteins in a rapid and timely fashion and most substrate proteins are modified by ubiquitin before their degradation by the proteasome. The proteasome is a large protein complex consisting of a proteolytic core called the 20S particle and ancillary factors that regulate its activity in various ways. The most common form is the 26S proteasome containing one 20S core particle and two 19S regulatory particles that enable the proteasome to degrade ubiquitinated proteins by an ATP-dependent mechanism. Another form is the immunoproteasome containing two 11S regulatory particles, PA28 alpha and PA28 beta, which are induced by interferon gamma under the conditions of intensified immune response. Other regulatory particles include PA28 gamma and PA200. Although PA28 gamma also belongs to a family of activators of the 20S proteasome, it is localized within the nucleus and forms a homoheptamer. PA28 gamma has been implicated in the regulation of cell cycle progression and apoptosis. PA200 has been identified as a large nuclear protein that stimulates proteasomal hydrolysis of peptides.
